Biotin metabolism - Mycolicibacterium mageritense
KEGG pathway mmat00780
Organism: Mycolicibacterium mageritense (Prokaryotes > Bacteria > Actinomycetota > Mycolicibacterium)
Projected from a reference pathway through KEGG orthologs, so not all of it need apply to this organism.
Class: Metabolism > Metabolism of cofactors and vitamins

Biotin (vitamin H or vitamin B7) is the essential cofactor of biotin-dependent carboxylases, such as pyruvate carboxylase and acetyl-CoA carboxylase. Mammals cannot synthesize biotin, while in bacteria, fungi, and plants it is synthesized from pimelate thioester through different pathways. In E. coli and many organisms, pimelate thioester is derived from malonyl-ACP. The pathway starts with the methylation to malonyl-ACP methyl ester, followed by the fatty acid chain elongation cycle to form pimeloyl-ACP methyl ester, which is then demethylated to form pimeloyl-ACP. Pimeloyl-ACP is converted to biotin through the final four steps in the biotin bicyclic ring assembly, which are conserved among biotin-producing organisms. In B. subtilis, biotin is derived from pimeloyl-ACP formed by oxidative cleavage of long-chain acyl-ACPs. Some bacteria synthesize biotin from pimeloyl-CoA derived from pimelate. Biotin is covalently attached to biotin-dependent carboxylase by biotin protein ligase, also known as holocarboxylase synthase in mammals, to form an active holocarboxylase. After degradation of the biotinylated carboxylase into biocytin, it is further degraded by biotinidase to release free biotin, which is recycled in holocarboxylase synthesis. Biotin is catabolized by beta-oxidation of the valeric acid side chain or oxidation of sulfur in the heterocyclic ring.

Biotin biosynthesis, pimeloyl-ACP/CoA => biotin (module M00123, complete in this genome):
Step 1: Pimeloyl-[acyl-carrier protein] => 8-Amino-7-oxononanoate. Pimeloyl-[acyl-carrier protein] + L-Alanine <=> 8-Amino-7-oxononanoate + Acyl-carrier protein + CO2 (R10124, EC 2.3.1.47). Catalysed by 8-amino-7-oxononanoate synthase: bioF (MMAGJ_62160).
Step 2: New starting compound: Pimeloyl-CoA => 8-Amino-7-oxononanoate. Pimeloyl-CoA + L-Alanine <=> 8-Amino-7-oxononanoate + CoA + CO2 (R03210, EC 2.3.1.47). Catalysed by 8-amino-7-oxononanoate synthase: bioF.
Step 3: 8-Amino-7-oxononanoate => 7,8-Diaminononanoate. S-Adenosyl-L-methionine + 8-Amino-7-oxononanoate <=> S-Adenosyl-4-methylthio-2-oxobutanoate + 7,8-Diaminononanoate (R03231, EC 2.6.1.62). Catalysed by adenosylmethionine---8-amino-7-oxononanoate aminotransferase: bioA (MMAGJ_62150).
Step 4: 7,8-Diaminononanoate => Dethiobiotin. ATP + 7,8-Diaminononanoate + CO2 <=> ADP + Orthophosphate + Dethiobiotin (R03182, EC 6.3.3.3). Catalysed by dethiobiotin synthetase: bioD (MMAGJ_62170).
Step 5: Dethiobiotin => Biotin. Dethiobiotin + Sulfur donor + 2 S-Adenosyl-L-methionine + 2 e- + 2 H+ <=> Biotin + 2 L-Methionine + 2 5'-Deoxyadenosine (R01078, EC 2.8.1.6). Catalysed by biotin synthase: bioB (MMAGJ_62220).

Further reactions:
* 3-Ketoglutaryl-[acp] methyl ester => 3-Hydroxyglutaryl-[acp] methyl ester. 3-Ketoglutaryl-[acp] methyl ester + NADPH + H+ <=> 3-Hydroxyglutaryl-[acp] methyl ester + NADP+ (R10116, EC 1.1.1.100). Catalysed by 3-oxoacyl-[acyl-carrier protein] reductase: fabG_2 (MMAGJ_18460), MMAGJ_19330, MMAGJ_74260.
* 3-Ketopimeloyl-[acp] methyl ester => 3-Hydroxypimeloyl-[acp] methyl ester. 3-Ketopimeloyl-[acp] methyl ester + NADPH + H+ <=> 3-Hydroxypimeloyl-[acp] methyl ester + NADP+ (R10120, EC 1.1.1.100). Catalysed by 3-oxoacyl-[acyl-carrier protein] reductase: fabG_2, MMAGJ_19330, MMAGJ_74260.
* 8-Amino-7-(carboxyamino)nonanoate => Dethiobiotin. 8-Amino-7-(carboxyamino)nonanoate + ATP <=> Dethiobiotin + ADP + Orthophosphate (R12934, EC 6.3.3.3). Catalysed by dethiobiotin synthetase: bioD.
* Biotin sulfoxide => Biotin. Biotin sulfoxide + NADPH + H+ <=> Biotin + NADP+ + H2O (R10127, EC 1.-.-.-). Catalysed by biotin/methionine sulfoxide reductase: MMAGJ_57260.

Modules complete in this genome:
* Biotin biosynthesis, pimeloyl-ACP/CoA => biotin (M00123)
